L-methionine biosynthesis via salvage pathway in Stylophora pistillata

Class: Amino-acid biosynthesis. Proteins placed by automatic annotation (unreviewed entries).

Sub-pathway: S-methyl-5-thio-alpha-D-ribose 1-phosphate from S-methyl-5'-thioadenosine (phosphorylase route)
Step 1 of 1: S-methyl-5'-thioadenosine phosphorylase (EC 2.4.2.28). Genes: AWC38_SpisGene7547 (A0A2B4SGQ0)
  S-methyl-5'-thioadenosine + phosphate = 5-(methylsulfanyl)-alpha-D-ribose 1-phosphate + adenine [RHEA:11852]

Sub-pathway: L-methionine from S-methyl-5-thio-alpha-D-ribose 1-phosphate
Step 1 of 6: S-methyl-5-thioribose-1-phosphate isomerase (EC 5.3.1.23). Genes: AWC38_SpisGene1577 (A0A2B4SWN4)
  5-(methylsulfanyl)-alpha-D-ribose 1-phosphate = 5-(methylsulfanyl)-D-ribulose 1-phosphate [RHEA:19989]
Step 2 of 6: methylthioribulose 1-phosphate dehydratase (EC 4.2.1.109). Genes: apip (AWC38_SpisGene9623, A0A2B4S4W0)
  5-(methylsulfanyl)-D-ribulose 1-phosphate = 5-methylsulfanyl-2,3-dioxopentyl phosphate + H2O [RHEA:15549]
Step 3 of 6: acireductone synthase (EC 3.1.3.77). Genes: AWC38_SpisGene9910 (A0A2B4S403)
  5-methylsulfanyl-2,3-dioxopentyl phosphate + H2O = 1,2-dihydroxy-5-(methylsulfanyl)pent-1-en-3-one + phosphate [RHEA:21700]
